Cell cycle organisation > organelle division > plastid division > peptidoglycan system > GlcNAc:UDP-N-acetylmuramic acid pentapeptide-PP-undecaprenol formation
Oryza sativa ssp. japonica, MapMan bin assignment (PLAZA 5.0)

Identifier: 13.6.1.8.3
Parent bin: Cell cycle organisation > organelle division > plastid division > peptidoglycan system
Child terms with annotated genes: Cell cycle organisation > organelle division > plastid division > peptidoglycan system > GlcNAc:UDP-N-acetylmuramic acid pentapeptide-PP-undecaprenol formation > enzyme MurG (1)

Cell cycle organisation > organelle division > plastid division > peptidoglycan system > GlcNAc:UDP-N-acetylmuramic acid pentapeptide-PP-undecaprenol formation > enzyme MurG (1):
LOC4323966
